Riboflavin biosynthesis in Acidisarcina polymorpha

Class: Cofactor biosynthesis. Proteins placed by automatic annotation (unreviewed entries).

Sub-pathway: 2-hydroxy-3-oxobutyl phosphate from D-ribulose 5-phosphate
Step 1 of 1: 3,4-dihydroxy-2-butanone-4-phosphate synthase (EC 4.1.99.12). Genes: ribB (ACPOL_0039, A0A2Z5FSI1), ribB (ACPOL_4019, A0A2Z5G2H9)
  D-ribulose 5-phosphate = (2S)-2-hydroxy-3-oxobutyl phosphate + formate + H(+) [RHEA:18457]

Sub-pathway: 5-amino-6-(D-ribitylamino)uracil from GTP
Step 1 of 4: GTP cyclohydrolase II (EC 3.5.4.25). Genes: ribA (ACPOL_1217, A0A2Z5FW11)
  GTP + 4 H2O = 2,5-diamino-6-hydroxy-4-(5-phosphoribosylamino)-pyrimidine + formate + 2 phosphate + 3 H(+) [RHEA:23704]
Step 2 of 4: diaminohydroxyphosphoribosylaminopyrimidine deaminase (EC 3.5.4.26); 5-amino-6-(5-phosphoribosylamino)uracil reductase (EC 1.1.1.193). Genes: ACPOL_4435 (A0A2Z5G3M5)
  2,5-diamino-6-hydroxy-4-(5-phosphoribosylamino)-pyrimidine + H2O + H(+) = 5-amino-6-(5-phospho-D-ribosylamino)uracil + NH4(+) [RHEA:21868]
  5-amino-6-(5-phospho-D-ribitylamino)uracil + NADP(+) = 5-amino-6-(5-phospho-D-ribosylamino)uracil + NADPH + H(+) [RHEA:17845]

Sub-pathway: riboflavin from 2-hydroxy-3-oxobutyl phosphate and 5-amino-6-(D-ribitylamino)uracil
Step 1 of 2: 6,7-dimethyl-8-ribityllumazine synthase (EC 2.5.1.78). Genes: ribH (ACPOL_6114, A0A2Z5G8R5)
  (2S)-2-hydroxy-3-oxobutyl phosphate + 5-amino-6-(D-ribitylamino)uracil = 6,7-dimethyl-8-(1-D-ribityl)lumazine + phosphate + 2 H2O + H(+) [RHEA:26152]

Not placed at a step:
Other members. Genes: ACPOL_4015 (A0A2Z5G3A4)
